# PGLYRP3
Organism: Homo sapiens
Evidence: text mining, prediction, high-throughput screens or automatic expansion of pathway diagrams; not curated as such by hand
Identifier: Q96LB9
Protein name: Peptidoglycan recognition protein 3

Text-mined or predicted regulation:
1. Transcription factors without a cited paper, each regulates transcription of PGLYRP3: CTCF, E2F1, EGR1, TFAP2C [PAZAR, DoRothEA confidence D]